Osmoregulated periplasmic glucan (OPG) biosynthesis in Leptospira wolbachii serovar Codice str. CDC

Class: Glycan metabolism. Proteins placed by automatic annotation (unreviewed entries).

Other members. Genes: LEP1GSC195_0328 (R8ZXR8)
